UMP biosynthesis via salvage pathway in Trebonia kvetii

Class: Pyrimidine metabolism. Proteins placed by automatic annotation (unreviewed entries).

Sub-pathway: UMP from uracil
Step 1 of 1: uracil phosphoribosyltransferase (EC 2.4.2.9). Genes: upp (EAS64_00825, A0A6P2C915)
  UMP + diphosphate = 5-phospho-alpha-D-ribose 1-diphosphate + uracil [RHEA:13017]
